1858794.9 (emmamglass/ProbioticsAndWomensHealth): Folate biosynthesis
Organism: Mycobacterium talmoniae
14 reactions and 19 genes.
The model file names no subsystems; reactions are grouped by the subsystem or pathway that their identifiers have in BiGG, VMH, KEGG or MetaCyc, so a group may be only a fragment of its pathway.
Gene identifiers with a prefix, such as mnv:MNVI_08790, appear to be sequence matches in KEGG and can belong to other species.

1. Molybdenum Cofactor Biosynthesis Protein 1, EC 4.1.99.18
   H2O + GTP => 8-amino-2,12,12-trihydroxy-4,4a,5a,6,9,10,11,11a,12,12a-decahydro-[1,3,2]dioxaphosphinino[4',5':5,6]pyrano[3,2-g]pteridine 2-oxide + PPi + H+  (cytosol)
   Genes: mnv:MNVI_08790 or mbd:MEBOL_006181 or mchi:AN480_05510 or mtuh:I917_06110

2. Gtp 8,9-Hydrolase, EC 3.5.4.16
   H2O + GTP => Formamidopyrimidine nucleoside triphosphate + H+  (cytosol)
   Genes: fnf:BSQ88_09570 or mnv:MNVI_12930

3. Formamidopyrimidine Nucleoside Triphosphate Amidohydrolase, EC 3.5.4.16
   H2O + Formamidopyrimidine nucleoside triphosphate <=> 2,5-Diaminopyrimidine nucleoside triphosphate + Formate + H+  (cytosol)
   Genes: fnf:BSQ88_09570 or mnv:MNVI_12930

4. 2,5-Diaminopyrimidine Nucleoside Triphosphate Mutase, EC 3.5.4.16
   2,5-Diaminopyrimidine nucleoside triphosphate <=> 2,5-Diamino-6-(5'-triphosphoryl-3',4'-trihydroxy-2'-oxopentyl)- amino-4-oxopyrimidine  (cytosol)
   Genes: fnf:BSQ88_09570 or mnv:MNVI_12930

5. 2-Amino-4-Hydroxy-6-(Erythro-1,2,3-Trihydroxypropyl) Dihydropteridine Triphosphate Hydrolase, EC 3.5.4.16
   2,5-Diamino-6-(5'-triphosphoryl-3',4'-trihydroxy-2'-oxopentyl)- amino-4-oxopyrimidine => 7,8-Dihydroneopterin 3'-triphosphate + H2O  (cytosol)
   Genes: fnf:BSQ88_09570 or mnv:MNVI_12930

6. 2-Amino-4-Hydroxy-6-(Erythro-1,2,3-Trihydroxypropyl) Dihydropteridine Triphosphate Phosphohydrolase (Alkaline Optimum), EC 3.1.3.1
   3 H2O + 7,8-Dihydroneopterin 3'-triphosphate => 3 Phosphate + 2 H+ + Dihydroneopterin  (cytosol)
   Genes: bac:BamMC406_4384 or llm:llmg_1854 or axe:P40_20190

7. Dihydroneopterin Aldolase, EC 4.1.2.25
   Dihydroneopterin <=> Glycolaldehyde + 6-hydroxymethyl dihydropterin  (cytosol)
   Genes: mnv:MNVI_12910

8. 2-Amino-4-hydroxy-6-hydroxymethyl-7,8-dihydropteridine:4-, EC 2.5.1.15
   6-hydroxymethyl dihydropterin + ABEE <=> H2O + Dihydropteroate  (cytosol)
   Genes: mter:4434518_01130 or mkn:MKAN_12435

9. 7,8-dihydrofolate synthetase, EC 6.3.2.12, 6.3.2.17
   Dihydropteroate + ATP + L-Glutamate => Dihydrofolate + ADP + Phosphate + H+  (cytosol)
   Genes: mfj:MFLOJ_52330

10. 2-amino-4-hydroxy-6-hydroxymethyldihydropteridine diphosphokinase, EC 2.7.6.3
   ATP + 6-hydroxymethyl dihydropterin <=> AMP + 2 H+ + 2-Amino-4-hydroxy-6-hydroxymethyl-7-8-dihydropteridinediphosphate  (cytosol)
   Genes: mxe:MYXE_04710

11. (2-amino-4-hydroxy-7,8-dihydropteridin-6-yl)methyl-diphosphate:4-aminobenzoate 2-amino-4-hydroxydihydropteridine-6-methenyltransferase, EC 2.5.1.15
   ABEE + 2-Amino-4-hydroxy-6-hydroxymethyl-7-8-dihydropteridinediphosphate => PPi + Dihydropteroate  (cytosol)
   Genes: mter:4434518_01130 or mkn:MKAN_12435

12. Aminodeoxychorismate Synthase, EC 2.6.1.85
   L-Glutamine + Chorismate <=> L-Glutamate + ADC  (cytosol)
   Genes: mxe:MYXE_00180 or rha:RHA1_ro06665 or mter:4434518_00930

13. Aminodeoxychorismate Lyase, EC 4.1.3.38
   ADC => Pyruvate + H+ + ABEE  (cytosol)
   Genes: mnv:MNVI_10710

14. 6-Lactoyl-5,6,7,8-tetrahydropterin:NADP+ 2'-oxidoreductase, EC 1.1.1.153, 1.1.1.220
   6-Lactoyl-5,6,7,8-tetrahydropterin + NADP <=> 6-Pyruvoyltetrahydropterin + NADPH + H+  (cytosol)
   Genes: cfus:CYFUS_001424